# Folate transport and metabolism - Pseudonocardia alni
KEGG pathway palq04981
Organism: Pseudonocardia alni (Prokaryotes > Bacteria > Actinomycetota > Pseudonocardia)
Genes are placed on KEGG's reference pathway by orthology. The organism may not use every step.
Only part of this genome's gene assignments is listed here.
Class: Organismal Systems > Digestive system

## Genes
* metH (PaSha_23360): 5-methyltetrahydrofolate--homocysteine methyltransferase [K00548; EC 2.1.1.13]
* PaSha_05050: serine hydroxymethyltransferase [K00600; EC 2.1.2.1]
* PaSha_16535: serine hydroxymethyltransferase [K00600; EC 2.1.2.1]
